# Mitophagy - yeast - Podospora pseudopauciseta
KEGG pathway ppsp04139
Organism: Podospora pseudopauciseta (Eukaryotes > Fungi > Ascomycetes > Sordariomycetes)
The steps and any description are KEGG's general ones. This genome's genes are matched to them by orthology.
Only part of this genome's gene assignments is listed here.
Class: Cellular Processes > Transport and catabolism

[Interactions and regulation (reference wiring, genes placed by orthology)]
Sirolimus (JAN/USAN/INN) is linked to TOR1 (relation type not given).
TOR1 activates the complex of SMD3 + SIN3.
SLN1 indirectly inhibits MgSsk1.
MgSsk1 indirectly activates wis1.
wis1 activates HOG1 by phosphorylation.
HOG1 indirectly activates CKA2/CKB2/CKB1.
PKC1_2 activates BCK1 by phosphorylation.
BCK1 activates MKK1 by phosphorylation.
MKK1 activates tmk2 by phosphorylation.
FIS1 activates DNM1.
DNM1 activates ATG11.
The complex of MDM12_2 + MMM1 activates DNM1.

[Genes]
MSS4 (QC763_509630): 1-phosphatidylinositol-4-phosphate 5-kinase [K00889; EC 2.7.1.68]
MIP1 (QC763_707570): DNA polymerase gamma 1 [K02332; EC 2.7.7.7]
PKC1_2 (QC763_608430): classical protein kinase C alpha type [K02677; EC 2.7.11.13]
CKA2 (QC763_111090): casein kinase II subunit alpha [K03097; EC 2.7.11.1]
CKB2 (QC763_113880): casein kinase II subunit beta [K03115]
CKB1 (QC763_403900): casein kinase II subunit beta [K03115]
HOG1 (QC763_123930): p38 MAP kinase [K04441; EC 2.7.11.24]
tmk2 (QC763_213340): mitogen-activated protein kinase 7 [K04464; EC 2.7.11.24]
TOR1 (QC763_409630): serine/threonine-protein kinase mTOR [K07203; EC 2.7.11.1]
ATG1 (QC763_710890): serine/threonine-protein kinase ULK2 [K08269; EC 2.7.11.1]
MKK1 (QC763_710270): mitogen-activated protein kinase kinase [K08294; EC 2.7.12.2]
ATG11 (QC763_114210): autophagy-related protein 11 [K08330]
ATG8 (QC763_305250): GABA(A) receptor-associated protein [K08341]
YME1 (QC763_306030): ATP-dependent metalloprotease [K08955; EC 3.4.24.-]
SMD3 (QC763_209040): small nuclear ribonucleoprotein D3 [K11088]
wis1 (QC763_115320): mitogen-activated protein kinase kinase [K11227; EC 2.7.12.2]
BCK1 (QC763_509370): mitogen-activated protein kinase kinase kinase [K11229; EC 2.7.11.25]
SLN1 (QC763_200220): osomolarity two-component system, sensor histidine kinase SLN1 [K11231; EC 2.7.13.3]
MgSsk1 (QC763_121260): osomolarity two-component system, response regulator SSK1 [K11233]
SIN3 (QC763_108910): paired amphipathic helix protein Sin3a [K11644]
DNM1 (QC763_112670): dynamin 1-like protein [K17065; EC 3.6.5.5]
MMM1 (QC763_702350): maintenance of mitochondrial morphology protein 1 [K17764]
MDM12_2 (QC763_103220): mitochondrial distribution and morphology protein 12 [K17765]
YLH47 (QC763_101780): mitochondrial proton/calcium exchanger protein [K17800]
FIS1 (QC763_303970): mitochondrial fission 1 protein [K17969]
PTC6 (QC763_604190): Protein phosphatase 2C 6 [K19708; EC 3.1.3.16, 3.1.3.43]
